Acetyl-CoA biosynthesis in Actinomadura mexicana

Class: Metabolic intermediate biosynthesis. Proteins placed by automatic annotation (unreviewed entries).

Sub-pathway: acetyl-CoA from acetate
Step 1 of 2: acetate kinase (EC 2.7.2.1). Genes: ackA (SAMN06265355_103239, A0A238WTA2)
  acetate + ATP = acetyl phosphate + ADP [RHEA:11352]
